glycine degradation

Organism: Nelumbo nucifera
Source: SacredlotusCyc enzyme list, placed on PMN pathways by enzyme name (computationally predicted pathway/genome database)

Steps:
1. glycine + a tetrahydrofolate + NAD+ => a 5,10-methylenetetrahydrofolate + ammonium + CO2 + NADH (EC 1.4.1.27; GCVMULTI-RXN)
   enzyme: gcv system, encoded by LOC104611005
2. glycine + a 5,10-methylenetetrahydrofolate + H2O <=> L-serine + a tetrahydrofolate (EC 2.1.2.1; GLYOHMETRANS-RXN)
   enzyme: 5,10-methylenetetrahydrofolate:glycine hydroxymethyltransferase, encoded by LOC104587242, LOC104612058, LOC104588452, LOC104588714, LOC109114895, LOC104595554, LOC104609082
3. L-serine => pyruvate + ammonium (EC 4.3.1.17; 4.3.1.17-RXN)
   enzyme: L-serine deaminase, encoded by LOC104596097

Genes (9): LOC104611005, LOC104587242, LOC104612058, LOC104588452, LOC104588714, LOC109114895, LOC104595554, LOC104609082, LOC104596097

Identifier: PWY0-1608
Pathway class: Glycine Degradation
Evidence in the reference record: experimental
